Ubiquinone biosynthesis in Ganoderma sinense ZZ0214-1

Class: Cofactor biosynthesis. Proteins placed by automatic annotation (unreviewed entries).

Member: 2-methoxy-6-polyprenyl-1,4-benzoquinol methylase (EC 2.1.1.201). Genes: COQ5 (GSI_15558, A0A2G8RMX0)
  a 2-methoxy-6-(all-trans-polyprenyl)benzene-1,4-diol + S-adenosyl-L-methionine = a 5-methoxy-2-methyl-3-(all-trans-polyprenyl)benzene-1,4-diol + S-adenosyl-L-homocysteine + H(+) [RHEA:28286]
Member: 4-hydroxybenzoate polyprenyltransferase (EC 2.5.1.39). Genes: GSI_12855 (A0A2G8RUF4), GSI_00981 (A0A2G8SUP0)
  an all-trans-polyprenyl diphosphate + 4-hydroxybenzoate = a 4-hydroxy-3-(all-trans-polyprenyl)benzoate + diphosphate [RHEA:44504]
Member: 3-demethoxyubiquinol 3-hydroxylase (EC 1.14.99.60). Genes: COQ7 (GSI_07159, A0A2G8S9M5)
  a 5-methoxy-2-methyl-3-(all-trans-polyprenyl)benzene-1,4-diol + AH2 + O2 = a 3-demethylubiquinol + A + H2O [RHEA:50908]
Member: 4-hydroxy-3-methoxy-5-polyprenylbenzoate decarboxylase (EC 4.1.1.130). Genes: COQ4 (GSI_02230, A0A2G8SP29)
  a 4-hydroxy-3-methoxy-5-(all-trans-polyprenyl)benzoate + H(+) = a 2-methoxy-6-(all-trans-polyprenyl)phenol + CO2 [RHEA:81179]
Member: 2-methoxy-6-polyprenylphenol 4-hydroxylase (EC 1.14.15.46); 4-hydroxy-3-polyprenylbenzoate 5-hydroxylase (EC 1.14.15.45). Genes: COQ6 (GSI_13128, A0A2G8RUR4)
  a 2-methoxy-6-(all-trans-polyprenyl)phenol + 2 reduced [2Fe-2S]-[ferredoxin] + O2 + 2 H(+) = a 2-methoxy-6-(all-trans-polyprenyl)benzene-1,4-diol + 2 oxidized [2Fe-2S]-[ferredoxin] + H2O [RHEA:81183]
  a 4-hydroxy-3-(all-trans-polyprenyl)benzoate + 2 reduced [2Fe-2S]-[ferredoxin] + O2 + 2 H(+) = a 3,4-dihydroxy-5-(all-trans-polyprenyl)benzoate + 2 oxidized [2Fe-2S]-[ferredoxin] + H2O [RHEA:81195]
